# Mapkapk2
Organism: Rattus norvegicus (translated from human by orthology)
Evidence: text mining, prediction, high-throughput screens or automatic expansion of pathway diagrams; not curated as such by hand
Identifier: Q80ZF4

Text-mined or predicted regulation:
Phosphorylation at Thr208 by Mapk11 [Reactome]
Phosphorylation at Thr320 by A6IVN4 [REACH; PMID 26184564]; A6HND0 [Sparser; PMID 34516752]; Cdk1 [KEA; PMID 17570479]; Mapk11 [Reactome]